Gluconeogenesis in Trypanosoma rangeli SC58

Class: Carbohydrate biosynthesis. Proteins placed by automatic annotation (unreviewed entries).

Member: triose-phosphate isomerase (EC 5.3.1.1). Genes: TRSC58_03469 (A0A061J689)
  D-glyceraldehyde 3-phosphate = dihydroxyacetone phosphate [RHEA:18585]
Member: phosphoenolpyruvate carboxykinase (ATP) (EC 4.1.1.49). Genes: TRSC58_04987 (A0A061IZ15), TRSC58_05925 (A0A061IZC9), TRSC58_00173 (A0A061JCK4)
  oxaloacetate + ATP = phosphoenolpyruvate + ADP + CO2 [RHEA:18617]
